AGORA2 Intestinimonas massiliensis DSM 100417: Ubiquinone and other terpenoid-quinone biosynthesis
Organism: Intestinimonas massiliensis DSM 100417
16 reactions.
Reactions are grouped by the subsystem they have in other AGORA2 strains.

1. S-adenosylmethione:2-demthylmenaquinone methyltransferase (menaquinone 8)
   2-Demethylmenaquinone 8 + S-Adenosyl-L-methionine => S-Adenosyl-L-homocysteine + H+ + Menaquinone 8  (cytoplasm)

2. Chorismate pyruvate lyase, EC 4.1.3.40
   chorismate => 4-hydroxybenzoate + Pyruvate  (cytoplasm)

3. Hydroxybenzoate octaprenyltransferase, EC 2.5.1.39
   4-hydroxybenzoate + all-trans-Octaprenyl diphosphate => 3-Octaprenyl-4-hydroxybenzoate + Diphosphate  (cytoplasm)

4. Octaprenyl-hydroxybenzoate decarboxylase, EC 4.1.1.-
   3-Octaprenyl-4-hydroxybenzoate + H+ => 2-Octaprenylphenol + CO2  (cytoplasm)

5. 2-Octaprenylphenol hydroxylase (anaerobic)
   2-Octaprenylphenol + 2 ATP + 3 H2O + NAD+ => 2-Octaprenyl-6-hydroxyphenol + 2 ADP + 3 H+ + NADH + 2 phosphate  (cytoplasm)

6. 2-octaprenyl-6-hydroxyphenol methylase, EC 2.1.1.222, 2.1.1.64
   2-Octaprenyl-6-hydroxyphenol + S-Adenosyl-L-methionine => 2-Octaprenyl-6-methoxyphenol + S-Adenosyl-L-homocysteine + H+  (cytoplasm)

7. 2-octaprenyl-6-methoxyphenol hydroxylase (anaerobic), EC 1.14.13.-
   2-Octaprenyl-6-methoxyphenol + 2 ATP + 3 H2O + NAD+ => 2-Octaprenyl-6-methoxy-1,4-benzoquinol + 2 ADP + 3 H+ + NADH + 2 phosphate  (cytoplasm)

8. 2-Octaprenyl-6-methoxy-benzoquinol methylase, EC 2.1.1.201
   2-Octaprenyl-6-methoxy-1,4-benzoquinol + S-Adenosyl-L-methionine => 2-Octaprenyl-3-methyl-6-methoxy- 1,4-benzoquinol + S-Adenosyl-L-homocysteine + H+  (cytoplasm)

9. 2-Octaprenyl-3-methyl-6-methoxy-1,4-benzoquinol hydroxylase (anaerobic), EC 1.14.13.-
   2-Octaprenyl-3-methyl-6-methoxy- 1,4-benzoquinol + 2 ATP + 3 H2O + NAD+ => 2-Octaprenyl-3-methyl-5-hydroxy-6-methoxy-1,4-benzoquinol + 2 ADP + 3 H+ + NADH + 2 phosphate  (cytoplasm)

10. 3-Dimethylubiquinonol 3-methyltransferase, EC 2.1.1.64
   2-Octaprenyl-3-methyl-5-hydroxy-6-methoxy-1,4-benzoquinol + S-Adenosyl-L-methionine => S-Adenosyl-L-homocysteine + H+ + Ubiquinol-8  (cytoplasm)

11. 2 succinyl 6 hydroxy 2 4 cyclohexadiene 1 carboxylate synthase, EC 4.2.99.20, 2.2.1.9
   2-Oxoglutarate + H+ + Isochorismate <=> 2-Succinyl-6-hydroxy-2,4-cyclohexadiene-1-carboxylate + CO2 + Pyruvate  (cytoplasm)

12. O-succinylbenzoate-CoA synthase, EC 4.2.1.-
   2-Succinyl-6-hydroxy-2,4-cyclohexadiene-1-carboxylate => H2O + o-Succinylbenzoate  (cytoplasm)

13. o-succinylbenzoate-CoA ligase, EC 6.2.1.26
   ATP + CoA + o-Succinylbenzoate => AMP + Diphosphate + O-Succinylbenzoyl-CoA  (cytoplasm)

14. naphthoate synthase, EC 4.1.3.36
   O-Succinylbenzoyl-CoA => CoA + 1,4-Dihydroxy-2-naphthoate  (cytoplasm)

15. 1,4-dihydroxy-2-naphthoate octaprenyltransferase, EC 2.5.1.74
   1,4-Dihydroxy-2-naphthoate + H+ + all-trans-Octaprenyl diphosphate => 2-Demethylmenaquinol 8 + CO2 + Diphosphate  (cytoplasm)

16. isochorismate synthase, EC 5.4.99.6
   chorismate <=> Isochorismate  (cytoplasm)